Glycosylphosphatidylinositol-anchor biosynthesis in Streptomyces bauhiniae

Class: Glycolipid biosynthesis. Proteins placed by automatic annotation (unreviewed entries).

Other members. Genes: E5083_26925 (A0A4Z1CWN9), E5083_17215 (A0A4Z1D2N9)
